Type IV secretion system in Tabrizicola piscis K13M18

Genome GCF_003940805.1 (Alphaproteobacteria); 8 of 18 orthologous groups present.

- VirB2, Type IV secretion/DNA transfer system pilin VirB2/TrbC (COG3838): EI545_RS20595 (WP_125327832.1, 104 aa)
- VirB3, Type IV secretion system core protein VirB3 (COG3702): EI545_RS20600 (WP_125327833.1, 91 aa)
- VirB4, Type IV secretion system ATPase VirB4 (COG3451): EI545_RS20605 (WP_125327834.1, 792 aa)
- VirB6, Type IV secretion/DNA transfer system core protein VirB6, VirB6//TrbL family (COG3704): EI545_RS20630 (WP_125327839.1, 339 aa)
- VirB8, Type IV secretion/DNA transfer system core protein VirB8 (COG3736): EI545_RS20635 (WP_164517411.1, 219 aa)
- VirB9, Type IV secretion/DNA transfer system protein VirB9/TraO/TrbG/CagX (COG3504): EI545_RS20640 (WP_125327841.1, 249 aa)
- VirB10, Type IV secretion/DNA transfer system protein VirB10/TraF (COG2948): EI545_RS20645 (WP_125327842.1, 440 aa)
- VirD4, Type IV secretion/DNA transfer system ATPase VirD4/TraG/TraD (COG3505): EI545_RS20655 (WP_164517412.1, 614 aa), EI545_RS21170 (WP_125327950.1, 535 aa)
Not found in this genome: VirB1 (COG6031), VirB5 (COG6032), VirB7 (COG6033), VirB11 (COG0630), VirD2 (COG3843), VirJ (COG3946), TraF (COG4959), TrbD (COG5268), TrbF (COG3701), TrbL (COG3846)
